GMP biosynthesis in Prauserella rugosa

Class: Purine metabolism. Proteins placed by automatic annotation (unreviewed entries).

Sub-pathway: GMP from XMP (L-Gln route)
Step 1 of 1: GMP synthase (glutamine-hydrolyzing) (EC 6.3.5.2). Genes: guaA (JD82_04165, A0A660CFD2)
  XMP + L-glutamine + ATP + H2O = GMP + L-glutamate + AMP + diphosphate + 2 H(+) [RHEA:11680]
